MapMan bin: Protein modification > phosphorylation > TKL protein kinase superfamily > receptor-like protein kinase (RLCK-X)
Species: Lupinus albus
Database: MapMan bin assignment (PLAZA 5.0)
Identifier: 18.4.1.40
Parent bin: Protein modification > phosphorylation > TKL protein kinase superfamily

Genes assigned to this bin (4):
- Lalb_Chr14g0361831
- Lalb_Chr14g0374011
- Lalb_Chr22g0350701
- Lalb_Chr23g0268361
